Organism: Spathaspora passalidarum NRRL Y-27907. Proteins placed by automatic annotation (unreviewed entries).

Sub-pathway: 2-hydroxy-3-oxobutyl phosphate from D-ribulose 5-phosphate
Step 1 of 1: 3,4-dihydroxy-2-butanone-4-phosphate synthase (EC 4.1.99.12). Genes: SPAPADRAFT_139451 (G3ANJ1)
  D-ribulose 5-phosphate = (2S)-2-hydroxy-3-oxobutyl phosphate + formate + H(+) [RHEA:18457]

Sub-pathway: riboflavin from 2-hydroxy-3-oxobutyl phosphate and 5-amino-6-(D-ribitylamino)uracil
Step 1 of 2: 6,7-dimethyl-8-ribityllumazine synthase (EC 2.5.1.78). Genes: SPAPADRAFT_146462 (G3AGJ5)
  (2S)-2-hydroxy-3-oxobutyl phosphate + 5-amino-6-(D-ribitylamino)uracil = 6,7-dimethyl-8-(1-D-ribityl)lumazine + phosphate + 2 H2O + H(+) [RHEA:26152]

Pathway: riboflavin biosynthesis (cofactor biosynthesis) in Spathaspora passalidarum NRRL Y-27907.
